One subsystem of EMBL GEMs Bacillus drentensis FJAT 10044, a genome-scale metabolic model of Bacillus drentensis FJAT 10044: 4 reactions and 8 genes.
The model file names no subsystems; reactions are grouped by the subsystem or pathway that their identifiers have in BiGG, VMH, KEGG or MetaCyc, so a group may be only a fragment of its pathway.

reaction | equation | compartment | EC | gene rule | PMID
Menaquinone:FAD oxidoreductase | FADH2 + Menaquinone 8 => FAD + Menaquinol 8 | cytosol | - | (A6753_RS01105 and A6753_RS09175 and A6753_RS11055) or (A6753_RS09175 and A6753_RS11055 and A6753_RS17575) or (A6753_RS11055 and A6753_RS11060 and A6753_RS17575) | -
Quinon:iron(III) oxidoreductase | 2 Fe3+ [extracellular space] + Ubiquinol [cytosol] => 2 Fe2+ [extracellular space] + 2 H+ [extracellular space] + Ubiquinone [cytosol] | several | - | - | -
Hydrogenase (menaquinone8: 2 protons) | 2 H+ [cytosol] + H2 [cytosol] + Menaquinone 8 [cytosol] => Menaquinol 8 [cytosol] + 2 H+ [extracellular space] | several | - | cybH and A6753_RS18880 and A6753_RS18885 | -
NAD:FAD oxidoreductase | FADH2 + 2 NAD+ + Ferredoxin (reduced form 4:2) <=> FAD + 2 NADH + Ferredoxin (oxidized form 4:2) | cytosol | - | (A6753_RS09175 and A6753_RS11055) or (A6753_RS11055 and A6753_RS11060) | -

Subsystem: Energy Metabolism